Pathway: Phenylalanine, tyrosine and tryptophan biosynthesis - Prevotella heparinolytica
KEGG pathway bhf00400
Organism: Prevotella heparinolytica (Prokaryotes > Bacteria > Bacteroidota > Bacteroides)
Genes are placed on KEGG's reference pathway by orthology. The organism may not use every step.
Class: Metabolism > Amino acid metabolism

Tryptophan biosynthesis, chorismate => tryptophan (module M00023, complete in this genome)
Step 1: Chorismate => Anthranilate. Chorismate + Ammonia <=> Anthranilate + Pyruvate + H2O (R00985, EC 4.1.3.27). Catalysed by anthranilate synthase component I: C3V43_02785; anthranilate synthase component II: C3V43_02780. Alternatively: Chorismate + L-Glutamine <=> Anthranilate + Pyruvate + L-Glutamate (R00986, EC 4.1.3.27). Catalysed by anthranilate synthase component I: C3V43_02785; anthranilate synthase component II: C3V43_02780.
Step 2: Anthranilate <=> N-(5-Phospho-D-ribosyl)anthranilate. N-(5-Phospho-D-ribosyl)anthranilate + Diphosphate <=> Anthranilate + 5-Phospho-alpha-D-ribose 1-diphosphate (R01073, EC 2.4.2.18). Catalysed by anthranilate phosphoribosyltransferase: trpD (C3V43_02775).
Step 3: N-(5-Phospho-D-ribosyl)anthranilate <=> 1-(2-Carboxyphenylamino)-1-deoxy-D-ribulose 5-phosphate (R03509, EC 5.3.1.24). Catalysed by phosphoribosylanthranilate isomerase: C3V43_02765.
Step 4: 1-(2-Carboxyphenylamino)-1-deoxy-D-ribulose 5-phosphate <=> Indoleglycerol phosphate. 1-(2-Carboxyphenylamino)-1-deoxy-D-ribulose 5-phosphate <=> Indoleglycerol phosphate + CO2 + H2O (R03508, EC 4.1.1.48). Catalysed by indole-3-glycerol phosphate synthase: C3V43_02770.
Step 5: Indoleglycerol phosphate <=> L-Tryptophan. L-Serine + Indoleglycerol phosphate <=> L-Tryptophan + D-Glyceraldehyde 3-phosphate + H2O (R02722, EC 4.2.1.20). Catalysed by tryptophan synthase alpha chain: C3V43_02760; tryptophan synthase beta chain: trpB (C3V43_02790); tryptophan synthase beta chain: C3V43_03195.

Shikimate pathway, phosphoenolpyruvate + erythrose-4P => chorismate (module M00022, partly present)
Step 1: Phosphoenolpyruvate + D-Erythrose 4-phosphate => 2-Dehydro-3-deoxy-D-arabino-heptonate 7-phosphate. Reaction R01826. No gene is listed for this step.
Step 2: 2-Dehydro-3-deoxy-D-arabino-heptonate 7-phosphate => 3-Dehydroquinate. 2-Dehydro-3-deoxy-D-arabino-heptonate 7-phosphate <=> 3-Dehydroquinate + Orthophosphate (R03083, EC 4.2.3.4). Catalysed by 3-dehydroquinate synthase: aroB (C3V43_00395).
Step 3: 3-Dehydroquinate <=> 3-Dehydroshikimate. 3-Dehydroquinate <=> 3-Dehydroshikimate + H2O (R03084, EC 4.2.1.10). Catalysed by 3-dehydroquinate dehydratase II: aroQ (C3V43_09360).
Step 4: 3-Dehydroshikimate <=> Shikimate. Reaction R02413. No gene is listed for this step.
Step 5: Shikimate => Shikimate 3-phosphate. ATP + Shikimate <=> ADP + Shikimate 3-phosphate (R02412, EC 2.7.1.71). Catalysed by shikimate kinase: C3V43_10155.
Step 6: Shikimate 3-phosphate <=> 5-O-(1-Carboxyvinyl)-3-phosphoshikimate. Phosphoenolpyruvate + Shikimate 3-phosphate <=> Orthophosphate + 5-O-(1-Carboxyvinyl)-3-phosphoshikimate (R03460, EC 2.5.1.19). Catalysed by 3-phosphoshikimate 1-carboxyvinyltransferase: C3V43_06025.
Step 7: 5-O-(1-Carboxyvinyl)-3-phosphoshikimate => Chorismate. 5-O-(1-Carboxyvinyl)-3-phosphoshikimate <=> Chorismate + Orthophosphate (R01714, EC 4.2.3.5). Catalysed by chorismate synthase: C3V43_05895.

Phenylalanine biosynthesis, chorismate => phenylpyruvate => phenylalanine (module M00024, partly present)
Step 1: Chorismate <=> Prephenate (R01715, EC 5.4.99.5). Catalysed by chorismate mutase: C3V43_06135.
Step 2: Prephenate => Phenylpyruvate. Prephenate <=> Phenylpyruvate + H2O + CO2 (R01373, EC 4.2.1.51). Catalysed by prephenate dehydratase: C3V43_06125.
Step 3: Phenylpyruvate <=> L-Phenylalanine. L-Phenylalanine + 2-Oxoglutarate <=> Phenylpyruvate + L-Glutamate (R00694, EC 2.6.1.1, 2.6.1.9). Catalysed by aspartate aminotransferase: C3V43_01440, C3V43_14640; histidinol-phosphate aminotransferase: hisC (C3V43_05160).

Further reactions
* 3-(4-Hydroxyphenyl)pyruvate <=> L-Tyrosine. L-Tyrosine + 2-Oxoglutarate <=> 3-(4-Hydroxyphenyl)pyruvate + L-Glutamate (R00734, EC 2.6.1.1, 2.6.1.9). Catalysed by aspartate aminotransferase: C3V43_01440, C3V43_14640; histidinol-phosphate aminotransferase: hisC.
* L-Arogenate => L-Phenylalanine. L-Arogenate <=> L-Phenylalanine + H2O + CO2 (R00691, EC 4.2.1.51). Catalysed by prephenate dehydratase: C3V43_06125.
* Indoleglycerol phosphate <=> Indole. Indoleglycerol phosphate <=> Indole + D-Glyceraldehyde 3-phosphate (R02340, EC 4.2.1.20). Catalysed by tryptophan synthase alpha chain: C3V43_02760; tryptophan synthase beta chain: trpB; tryptophan synthase beta chain: C3V43_03195.
* Indole => L-Tryptophan. L-Serine + Indole <=> L-Tryptophan + H2O (R00674, EC 4.2.1.20). Catalysed by tryptophan synthase alpha chain: C3V43_02760; tryptophan synthase beta chain: trpB; tryptophan synthase beta chain: C3V43_03195.

Modules complete in this genome
* Tryptophan biosynthesis, chorismate => tryptophan (M00023)
